A KEGG organism pathway
Organism: Aquarana catesbeiana (American bullfrog) (Eukaryotes > Animals > Amphibians > Anura)
Derived from the reference map by orthology, which does not show that the pathway is active here.

[Interactions and regulation (reference wiring, genes placed by orthology)]
* FJX1 inhibits DCHS2/DCHS1.
* DCHS2/DCHS1 binds FAT4.
* CSNK1E activates FAT4 by phosphorylation.
* LIX1L activates FAT4.
* LLGL2/LLGL1 inhibits PRKCI.
* PRKCI indirectly activates RASSF4/RASSF2.
* RASSF4/RASSF2 inhibits STK3.
* STK3 activates LATS2/LATS1 and MOB1B/MOB1A by phosphorylation.
* LATS2/LATS1 inhibits YAP1 by phosphorylation.
* ACTG1/ACTB indirectly inhibits LATS2/LATS1.
* RERE binds FAT4.
* FJX1 activates FAT4.
* TP63 activates STK3.
* MAPK10/141106367 [JNK] indirectly inhibits LATS2/LATS1.
* NF2/141128050 [NF2] binds WWC1.
* NF2/141128050 [NF2] activates SAV1.
* WWC1 activates SAV1.
* The complex of YAP1 + TEAD1/141110765 [TEAD] induces expression of CCNE1/CCNE2, MYC, WWC1, FJX1, CRB1/141109035 [CRB] and WNT1.
* CRB1/141109035 [CRB] binds CRB1/141109035 [CRB].
* 141112677 [AJUBA] inhibits SAV1 and LATS2/LATS1.
* LLGL2/LLGL1 indirectly inhibits YAP1.
* The complex of TSHZ3/TSHZ2/TSHZ1 + YAP1 induces expression of MYC.

[Genes]
* WNT1 (141127524): wingless-type MMTV integration site family, member 1 [K03209]
* 141110528: serine/threonine-protein phosphatase 2A regulatory subunit A [K03456]
* 141110797: serine/threonine-protein phosphatase 2A regulatory subunit A [K03456]
* PARD3 (141144318): partitioning defective 3 homolog isoform X1 [K04237]
* PPP2R2D (141105683): serine/threonine-protein phosphatase 2A regulatory subunit B [K04354]
* PPP2R2C (141117518): serine/threonine-protein phosphatase 2A regulatory subunit B [K04354]
* PPP2R2B (141132334): serine/threonine-protein phosphatase 2A regulatory subunit B [K04354]
* PPP2R2A (141133101): serine/threonine-protein phosphatase 2A regulatory subunit B [K04354]
* MYC (141145501): myc proto-oncogene protein isoform X1 [K04377]
* PPP2CB (141107607): serine/threonine-protein phosphatase 2A catalytic subunit beta isoform [K04382; EC 3.1.3.16]
* PPP2CA (141132423): serine/threonine-protein phosphatase 2A catalytic subunit alpha isoform [K04382; EC 3.1.3.16]
* STK3 (141145398): serine/threonine-protein kinase 3 [K04412]
* 141106367: mitogen-activated protein kinase 8/9/10 (c-Jun N-terminal kinase) [K04440; EC 2.7.11.24]
* MAPK10 (141108462): mitogen-activated protein kinase 10 isoform X1 [K04440; EC 2.7.11.24]
* SMAD1 (141112097): mothers against decapentaplegic homolog 1 [K04676]
* RERE (141111064): arginine-glutamic acid dipeptide repeats protein [K05628]
* ACTG1 (141113637): actin, cytoplasmic 2 [K05692]
* ACTB (141146683): actin, cytoplasmic 1 [K05692]
* PRKCI (141139757): protein kinase C iota type [K06069; EC 2.7.11.13]
* PALS1 (141116369): MAGUK p55 subfamily member 5 [K06091]
* PARD6B (141113914): partitioning defective 6 homolog beta [K06093]
* PARD6G (141144992): partitioning defective 6 homolog gamma [K06093]
* LLGL2 (141114474): lethal(2) giant larvae protein [K06094]
* LLGL1 (141148710): lethal(2) giant larvae protein [K06094]
* MPDZ (141148230): multiple PDZ domain protein [K06095]
* CCNE1 (141112769): G1/S-specific cyclin-E1 [K06626]
* CCNE2 (141145374): G1/S-specific cyclin-E1 [K06626]
* YWHAE (141128975): 14-3-3 protein epsilon [K06630]
* MOB1B (141108754): MOB kinase activator 1 [K06685]
* MOB1A (141131178): MOB kinase activator 1 [K06685]
* LATS2 (141127203): serine/threonine-protein kinase LATS1/2 [K08791; EC 2.7.11.1]
* LATS1 (141140363): serine/threonine-protein kinase LATS1/2 [K08791; EC 2.7.11.1]
* CSNK1E (141103226): casein kinase 1, epsilon [K08960; EC 2.7.11.1]
* TSHZ3 (141112774): teashirt [K09236]
* TSHZ2 (141113904): teashirt [K09236]
* TSHZ1 (141145011): teashirt [K09236]
* 141110765: transcriptional enhancer factor [K09448]
* TEAD1 (141111874): transcriptional enhancer factor [K09448]
* RASSF4 (141106292): Ras association domain-containing protein 2/4 [K09851]
* RASSF2 (141132992): Ras association domain-containing protein 2/4 [K09851]
* TP63 (141139865): tumor protein p63 [K10149]
* DLG1 (141139819): disks large protein 1 [K12076]
* SCRIB (141145578): protein scribble [K16175]
* YWHAB (141114394): 14-3-3 protein beta/theta/zeta [K16197]
* YWHAQ (141139377): 14-3-3 protein beta/theta/zeta [K16197]
* YWHAZ (141145409): 14-3-3 protein beta/theta/zeta [K16197]
* DCHS2 (141112505): protocadherin-16/23 [K16507]
* DCHS1 (141126739): protocadherin-16/23 [K16507]
* FAT4 (141111405): protocadherin Fat 4 [K16669]
* LIX1L (141116832): LIX1-like protein [K16673]
* FJX1 (141111956): four-jointed box protein 1 [K16674]
* ZDHHC14 (141140567): palmitoyltransferase ZDHHC14/18 [K16675; EC 2.3.1.225]
* LPP (141139869): lipoma-prefererred partner [K16676]
* CRB1 (141103416): protein crumbs [K16681]
* 141109035: protein crumbs [K16681]
* 141112677: LIM domain-containing protein [K16682]
* 141128050: merlin [K16684]
* NF2 (141144730): merlin [K16684]
* WWC1 (141132386): protein KIBRA [K16685]
* SAV1 (141116380): scaffold protein salvador [K16686]
* YAP1 (141126975): transcriptional coactivator YAP1 [K16687]
* DLG5 (141106229): discs large protein 5 [K24050]

This pathway is Hippo signaling pathway - fly - Aquarana catesbeiana (American bullfrog).
KEGG pathway acat04391
Class: Environmental Information Processing > Signal transduction

Hippo signaling is an evolutionarily conserved signaling pathway that controls organ size during development from flies to humans. The core of the drosophila pathway is a kinase cascade consisting of four proteins including Hippo, Salvador, Warts and Mats. Upon activation by stimuli such as high cell density in cell culture, the Hippo pathway kinase cascade phosphorylates and inhibits the transcriptional co-activator Yorkie, thereby promoting cell apoptosis and restricting organ size overgrowth. When the Hippo pathway is inactivated, Yorkie translocates into the nucleus to bind to transcriptional factors to promote cell growth and proliferation.
